Erythritol degradation in Allosphingosinicella flava

Class: Carbohydrate metabolism. Proteins placed by automatic annotation (unreviewed entries).

Member: L-erythrulose-1-phosphate isomerase (EC 5.3.1.33). Genes: tpiA (IC614_04635, A0A7T2GL51)
  L-erythrulose 1-phosphate = D-erythrulose 4-phosphate [RHEA:49588]
